Gluconeogenesis in Zavarzinia compransoris

Class: Carbohydrate biosynthesis. Proteins placed by automatic annotation (unreviewed entries).

Member: triose-phosphate isomerase (EC 5.3.1.1). Genes: tpiA (DKG75_04445, A0A317EF63)
  D-glyceraldehyde 3-phosphate = dihydroxyacetone phosphate [RHEA:18585]
Member: phosphoenolpyruvate carboxykinase (ATP) (EC 4.1.1.49). Genes: pckA (DKG75_17480, A0A317DY40)
  oxaloacetate + ATP = phosphoenolpyruvate + ADP + CO2 [RHEA:18617]
Member: pyruvate carboxylase (EC 6.4.1.1). Genes: DKG75_19950 (A0A317DZC9)
  hydrogencarbonate + pyruvate + ATP = oxaloacetate + ADP + phosphate + H(+) [RHEA:20844]
